EMBL GEMs Xiangella phaseoli CGMCC 4 7038: Methionine Metabolism
Organism: Xiangella phaseoli CGMCC 4 7038
13 reactions and 14 genes.
The model file names no subsystems; reactions are grouped by the subsystem or pathway that their identifiers have in BiGG, VMH, KEGG or MetaCyc, so a group may be only a fragment of its pathway.

reaction | equation | compartment | EC | gene rule | PMID
AHCi: Adenosylhomocysteinase | S-Adenosyl-L-homocysteine + H2O <=> Adenosine + L-Homocysteine | cytosol | 3.3.1.1 | WP_092380775.1 | -
CYSTS: Cystathionine beta synthase | L-Homocysteine + L-Serine => L-Cystathionine + H2O | cytosol | 4.2.1.22 | WP_092380704.1 | -
CYSTL: Cystathionine b-lyase | L-Cystathionine + H2O => L-Homocysteine + Ammonium + Pyruvate | cytosol | 4.4.1.8 | WP_092376945.1 | -
HCYSMT: Homocysteine S-methyltransferase | S-Adenosyl-L-methionine + L-Homocysteine => S-Adenosyl-L-homocysteine + H+ + L-Methionine | cytosol | 2.1.1.10 | WP_092378896.1 | -
AHCYSNS: S-adenosylhomocysteine nucleosidase | S-Adenosyl-L-homocysteine + H2O => Adenine + S-Ribosyl-L-homocysteine | cytosol | 3.2.2.9 | WP_092377226.1 | -
CYTOM: Cytosine 5 methyltransferase | S-Adenosyl-L-methionine + Cytosine <=> S-Adenosyl-L-homocysteine + H+ + 5-Methylcytosine | cytosol | 2.1.1.37 | - | -
METAT: Methionine adenosyltransferase | ATP + H2O + L-Methionine => S-Adenosyl-L-methionine + Phosphate + Diphosphate | cytosol | 2.5.1.6 | WP_092374991.1 | -
METGL: Methionine g lyase | H2O + L-Methionine => 2-Oxobutanoate + Ammonium + Methanethiol | cytosol | 4.4.1.11 | WP_092382606.1 | -
METOX1s: Methionine oxidation (spontaneous) | Hydrogen peroxide + L-Methionine => H2O + L-Methionine Sulfoxide | cytosol | - | none (spontaneous) | -
METSOXR1: L-methionine-S-oxide reductase | L-Methionine Sulfoxide + Reduced thioredoxin => H2O + L-Methionine + Oxidized thioredoxin | cytosol | 1.8.4.14 | WP_092379961.1 or (WP_092380710.1 and WP_092380818.1) or (WP_092380710.1 and WP_092381342.1) | -
METOX2s: Methionine oxidation 2 (spontaneous) | Hydrogen peroxide + L-Methionine => H2O + L-methionine-R-sulfoxide | cytosol | - | none (spontaneous) | -
METSOXR2: L-methionine-R-sulfoxide reductase | L-methionine-R-sulfoxide + Reduced thioredoxin => H2O + L-Methionine + Oxidized thioredoxin | cytosol | 1.8.4.14 | WP_092373970.1 | -
METS: Methionine synthase | 5-Methyltetrahydrofolate + L-Homocysteine => H+ + L-Methionine + 5,6,7,8-Tetrahydrofolate | cytosol | 2.1.1.13 | WP_092379849.1 or WP_092380003.1 | -